Glyoxylate cycle in Deinococcus peraridilitoris DSM 19664

Class: Carbohydrate metabolism. Proteins placed by automatic annotation (unreviewed entries).

Sub-pathway: (S)-malate from isocitrate
Step 2 of 2: malate synthase (EC 2.3.3.9). Genes: Deipe_0154 (K9ZVV8), Deipe_3214 (L0A674)
  glyoxylate + acetyl-CoA + H2O = (S)-malate + CoA + H(+) [RHEA:18181]
